# Ubiquinone and other terpenoid-quinone biosynthesis - Deinococcus psychrotolerans
KEGG pathway dph00130
Organism: Deinococcus psychrotolerans (Prokaryotes > Bacteria > Deinococcota > Deinococcus)
The steps and any description are KEGG's general ones. This genome's genes are matched to them by orthology.
Class: Metabolism > Metabolism of cofactors and vitamins

Ubiquinone (UQ), also called coenzyme Q, and plastoquinone (PQ) are electron carriers in oxidative phosphorylation and photosynthesis, respectively. The quinoid nucleus of ubiquinone is derived from the shikimate pathway; 4-hydroxybenzoate is directly formed from chorismate in bacteria, while it can be formed from either chorismate or tyrosine in yeast. The following biosynthesis of terpenoid moiety involves reactions of prenylation, decarboxylation, and three hydroxylations alternating with three methylations. The order of these reactions are somewhat different between bacteria and yeast. Phylloquinone (vitamin K1), menaquinone (vitamin K2), and tocopherol (vitamin E) are fat-soluble vitamins. Phylloquinone is a compound present in all photosynthetic plants serving as a cofactor for photosystem I-mediated electron transport. Menaquinone is an obligatory component of the electron-transfer pathway in bacteria.

Menaquinone biosynthesis, futalosine pathway (module M00930, complete in this genome):
1. Chorismate => 3-[(1-Carboxyvinyl)oxy]benzoate. Chorismate <=> 3-[(1-Carboxyvinyl)oxy]benzoate + H2O (R10666, EC 4.2.1.151). Catalysed by chorismate dehydratase: EHF33_13390.
2. 3-[(1-Carboxyvinyl)oxy]benzoate => 6-Amino-6-deoxyfutalosine. S-Adenosyl-L-methionine + 3-[(1-Carboxyvinyl)oxy]benzoate + H2O <=> 6-Amino-6-deoxyfutalosine + L-Methionine + HCO3- (R10667, EC 2.5.1.120). Catalysed by aminodeoxyfutalosine synthase: mqnE (EHF33_07725).
3. 6-Amino-6-deoxyfutalosine => Futalosine. 6-Amino-6-deoxyfutalosine + H2O <=> Futalosine + Ammonia (R10695, EC 3.5.4.40). Catalysed by aminodeoxyfutalosine deaminase: EHF33_01820.
4. Futalosine => Dehypoxanthine futalosine. Futalosine + H2O <=> Dehypoxanthine futalosine + Hypoxanthine (R08587, EC 3.2.2.26). Catalysed by futalosine hydrolase: mqnB (EHF33_08980).
5. Dehypoxanthine futalosine => Cyclic dehypoxanthine futalosine. Dehypoxanthine futalosine + S-Adenosyl-L-methionine <=> Cyclic dehypoxanthine futalosine + 5'-Deoxyadenosine + L-Methionine (R08588, EC 1.21.98.1). Catalysed by cyclic dehypoxanthinyl futalosine synthase: EHF33_13385.
6. Cyclic dehypoxanthine futalosine => 1,4-Dihydroxy-6-naphthoate. Cyclic dehypoxanthine futalosine <=> 1,4-Dihydroxy-6-naphthoate + Glycerone (R08589, EC 4.1.99.29). Catalysed by 5,8-dihydroxy-2-naphthoate synthase: EHF33_07305.

Further reactions:
* (1R,6R)-6-Hydroxy-2-succinylcyclohexa-2,4-diene-1-carboxylate => 2-Succinylbenzoate. 2-Succinylbenzoate + H2O <=> (1R,6R)-6-Hydroxy-2-succinylcyclohexa-2,4-diene-1-carboxylate (R04031, EC 4.2.1.113). Catalysed by o-succinylbenzoate synthase: menC (EHF33_04205), menC (EHF33_17665).
* 1,4-Dihydroxy-2-naphthoyl-CoA => 1,4-Dihydroxy-2-naphthoate. 1,4-Dihydroxy-2-naphthoyl-CoA + H2O <=> 1,4-Dihydroxy-2-naphthoate + CoA (R07262, EC 3.1.2.28). Catalysed by 1,4-dihydroxy-2-naphthoyl-CoA hydrolase: EHF33_17095.
* 4-Hydroxybenzoate + all-trans-Polyprenyl diphosphate => 4-Hydroxy-3-polyprenylbenzoate. all-trans-Polyprenyl diphosphate + 4-Hydroxybenzoate <=> 4-Hydroxy-3-polyprenylbenzoate + Diphosphate (R05000, EC 2.5.1.39). Catalysed by 4-hydroxybenzoate polyprenyltransferase: EHF33_09715.
* 2-Methoxy-6-all-trans-polyprenyl-1,4-benzoquinol => 5-Methoxy-2-methyl-3-(all-trans-polyprenyl)benzene-1,4-diol. S-Adenosyl-L-methionine + 2-Methoxy-6-all-trans-polyprenyl-1,4-benzoquinol <=> S-Adenosyl-L-homocysteine + 5-Methoxy-2-methyl-3-(all-trans-polyprenyl)benzene-1,4-diol (R09737, EC 2.1.1.201). Catalysed by demethylmenaquinone methyltransferase / 2-methoxy-6-polyprenyl-1,4-benzoquinol methylase: ubiE (EHF33_05640).
* Demethylmenaquinol => Menaquinol. Demethylmenaquinol + S-Adenosyl-L-methionine <=> Menaquinol + S-Adenosyl-L-homocysteine (R09736, EC 2.1.1.163). Catalysed by demethylmenaquinone methyltransferase / 2-methoxy-6-polyprenyl-1,4-benzoquinol methylase: ubiE.
* 4-Hydroxy-3-polyprenylbenzoate => 2-Polyprenylphenol. 2-Polyprenylphenol + CO2 <=> 4-Hydroxy-3-polyprenylbenzoate (R04985, EC 4.1.1.98). Catalysed by 4-hydroxy-3-polyprenylbenzoate decarboxylase: EHF33_07030; flavin prenyltransferase: EHF33_12045.
* Phylloquinone => Phylloquinol. Phylloquinone + NADH + H+ <=> Phylloquinol + NAD+ (R03816, EC 1.6.5.2). Catalysed by NAD(P)H dehydrogenase (quinone): EHF33_16940; NAD(P)H dehydrogenase (quinone): EHF33_09970.
* Menaquinone => Menaquinol. Menaquinone + H+ + NADH <=> Menaquinol + NAD+ (R02964, EC 1.6.5.2). Catalysed by NAD(P)H dehydrogenase (quinone): EHF33_16940; NAD(P)H dehydrogenase (quinone): EHF33_09970.
* 2-Polyprenyl-6-methoxy-1,4-benzoquinone + S-Adenosyl-L-methionine <=> 2-Polyprenyl-3-methyl-6-methoxy-1,4-benzoquinone + S-Adenosyl-L-homocysteine (R08774). Catalysed by demethylmenaquinone methyltransferase / 2-methoxy-6-polyprenyl-1,4-benzoquinol methylase: ubiE.

Modules complete in this genome:
* Menaquinone biosynthesis, futalosine pathway (M00930)
